# A6IFX6
Organism: Rattus norvegicus (translated from human by orthology)
Evidence: text mining, prediction, high-throughput screens or automatic expansion of pathway diagrams; not curated as such by hand
Identifier: A6IFX6

Text-mined or predicted regulation:
1. Transcription factors without a cited paper, each regulates transcription of A6IFX6: A0A8I5ZMQ8, E2f4, Egr1, Fos, Foxa1, Gata2, Gata3, Hnf4a, Mitf, Prdm14, Runx1, Tal1, Tfap2c [PAZAR, DoRothEA confidence D]; A0A8I6AE94, Etv1, F7EYG9 [ReMap, DoRothEA confidence D]; Arid2, Rbpj [ARACNe-GTEx, ReMap, DoRothEA confidence C]; Ets1, Foxp1 [ARACNe-GTEx, PAZAR, DoRothEA confidence D]; Etv4 [JASPAR, ReMap, DoRothEA confidence C]; Tcf7 [HOCOMOCO, ReMap, DoRothEA confidence C]